Agmatine biosynthesis in Cyanobacterium stanieri PCC 7202

Class: Amine and polyamine biosynthesis. Proteins placed by automatic annotation (unreviewed entries).

Sub-pathway: agmatine from L-arginine
Step 1 of 1: arginine decarboxylase (EC 4.1.1.19). Genes: speA (Cyast_1442, K9YKC9)
  L-arginine + H(+) = agmatine + CO2 [RHEA:17641]
